A KEGG organism pathway
Organism: Xanthomonas fragariae (Prokaryotes > Bacteria > other Gammaproteobacteria > Xanthomonas)
Derived from the reference map by orthology, which does not show that the pathway is active here.

## Reaction sequence 1
1. Phosphoenolpyruvate + D-Erythrose 4-phosphate => 2-Dehydro-3-deoxy-D-arabino-heptonate 7-phosphate. Phosphoenolpyruvate + D-Erythrose 4-phosphate + H2O <=> 2-Dehydro-3-deoxy-D-arabino-heptonate 7-phosphate + Orthophosphate (R01826, EC 2.5.1.54). Catalysed by 3-deoxy-7-phosphoheptulonate synthase: BER92_02160, BER92_17485.
2. 2-Dehydro-3-deoxy-D-arabino-heptonate 7-phosphate => 3-Dehydroquinate. 2-Dehydro-3-deoxy-D-arabino-heptonate 7-phosphate <=> 3-Dehydroquinate + Orthophosphate (R03083, EC 4.2.3.4). Catalysed by 3-dehydroquinate synthase: BER92_14685.
3. 3-Dehydroquinate <=> 3-Dehydroshikimate. 3-Dehydroquinate <=> 3-Dehydroshikimate + H2O (R03084, EC 4.2.1.10). Catalysed by 3-dehydroquinate dehydratase II: BER92_16255.
4. 3-Dehydroshikimate <=> Shikimate. Shikimate + NADP+ <=> 3-Dehydroshikimate + NADPH + H+ (R02413, EC 1.1.1.25). Catalysed by shikimate dehydrogenase: BER92_18530.
5. Shikimate => Shikimate 3-phosphate. ATP + Shikimate <=> ADP + Shikimate 3-phosphate (R02412, EC 2.7.1.71). Catalysed by shikimate kinase: aroK (BER92_14680).
6. Shikimate 3-phosphate <=> 5-O-(1-Carboxyvinyl)-3-phosphoshikimate. Phosphoenolpyruvate + Shikimate 3-phosphate <=> Orthophosphate + 5-O-(1-Carboxyvinyl)-3-phosphoshikimate (R03460, EC 2.5.1.19). Catalysed by 3-phosphoshikimate 1-carboxyvinyltransferase: BER92_12525.
7. 5-O-(1-Carboxyvinyl)-3-phosphoshikimate => Chorismate. 5-O-(1-Carboxyvinyl)-3-phosphoshikimate <=> Chorismate + Orthophosphate (R01714, EC 4.2.3.5). Catalysed by chorismate synthase: BER92_08580.

## Reaction sequence 2
1. Chorismate => Anthranilate. Chorismate + Ammonia <=> Anthranilate + Pyruvate + H2O (R00985, EC 4.1.3.27). Catalysed by anthranilate synthase component I: BER92_18040; anthranilate synthase component II: BER92_17985. Alternatively: Chorismate + L-Glutamine <=> Anthranilate + Pyruvate + L-Glutamate (R00986, EC 4.1.3.27). Catalysed by anthranilate synthase component I: BER92_18040; anthranilate synthase component II: BER92_17985.
2. Anthranilate <=> N-(5-Phospho-D-ribosyl)anthranilate. N-(5-Phospho-D-ribosyl)anthranilate + Diphosphate <=> Anthranilate + 5-Phospho-alpha-D-ribose 1-diphosphate (R01073, EC 2.4.2.18). Catalysed by anthranilate phosphoribosyltransferase: BER92_17975.
3. N-(5-Phospho-D-ribosyl)anthranilate <=> 1-(2-Carboxyphenylamino)-1-deoxy-D-ribulose 5-phosphate (R03509, EC 5.3.1.24). Catalysed by phosphoribosylanthranilate isomerase: BER92_07150.
4. 1-(2-Carboxyphenylamino)-1-deoxy-D-ribulose 5-phosphate <=> Indoleglycerol phosphate. 1-(2-Carboxyphenylamino)-1-deoxy-D-ribulose 5-phosphate <=> Indoleglycerol phosphate + CO2 + H2O (R03508, EC 4.1.1.48). Catalysed by indole-3-glycerol phosphate synthase: trpC (BER92_17970).
5. Indoleglycerol phosphate <=> L-Tryptophan. L-Serine + Indoleglycerol phosphate <=> L-Tryptophan + D-Glyceraldehyde 3-phosphate + H2O (R02722, EC 4.2.1.20). Catalysed by tryptophan synthase alpha chain: BER92_07180; tryptophan synthase beta chain: BER92_07175.

## Reaction sequence 3
1. Chorismate <=> Prephenate (R01715, EC 5.4.99.5). Catalysed by chorismate mutase: BER92_15885; chorismate mutase / prephenate dehydratase: BER92_12530.
2. Prephenate => Phenylpyruvate. Prephenate <=> Phenylpyruvate + H2O + CO2 (R01373, EC 4.2.1.51). Catalysed by chorismate mutase / prephenate dehydratase: BER92_12530.
3. Phenylpyruvate <=> L-Phenylalanine. L-Phenylalanine + 2-Oxoglutarate <=> Phenylpyruvate + L-Glutamate (R00694, EC 2.6.1.57, 2.6.1.9). Catalysed by histidinol-phosphate aminotransferase: BER92_09210; aromatic-amino-acid transaminase: BER92_01975.

## Reaction sequence 4
1. Chorismate <=> Prephenate. Reaction R01715 (BER92_15885, BER92_12530), as in step 1 of reaction sequence 3.
2. Prephenate <=> 3-(4-Hydroxyphenyl)pyruvate. Prephenate + NAD+ <=> 3-(4-Hydroxyphenyl)pyruvate + CO2 + NADH + H+ (R01728, EC 1.3.1.12). Catalysed by prephenate dehydrogenase: BER92_07985.
3. 3-(4-Hydroxyphenyl)pyruvate <=> L-Tyrosine. L-Tyrosine + 2-Oxoglutarate <=> 3-(4-Hydroxyphenyl)pyruvate + L-Glutamate (R00734, EC 2.6.1.57, 2.6.1.9). Catalysed by histidinol-phosphate aminotransferase: BER92_09210; aromatic-amino-acid transaminase: BER92_01975.

## Further reactions
Prephenate => L-Arogenate. Oxaloacetate + L-Arogenate <=> L-Aspartate + Prephenate (R01731, EC 2.6.1.57). Catalysed by aromatic-amino-acid transaminase: BER92_01975.
L-Arogenate => L-Phenylalanine. L-Arogenate <=> L-Phenylalanine + H2O + CO2 (R00691, EC 4.2.1.51). Catalysed by chorismate mutase / prephenate dehydratase: BER92_12530.
Chorismate => 3-Hydroxybenzoate. Chorismate <=> 3-Hydroxybenzoate + Pyruvate (R10597, EC 4.1.3.45). Catalysed by chorismate lyase / 3-hydroxybenzoate synthase: BER92_01675.
Indoleglycerol phosphate <=> Indole. Indoleglycerol phosphate <=> Indole + D-Glyceraldehyde 3-phosphate (R02340, EC 4.2.1.20). Catalysed by tryptophan synthase alpha chain: BER92_07180; tryptophan synthase beta chain: BER92_07175.
Indole => L-Tryptophan. L-Serine + Indole <=> L-Tryptophan + H2O (R00674, EC 4.2.1.20). Catalysed by tryptophan synthase alpha chain: BER92_07180; tryptophan synthase beta chain: BER92_07175.
L-Phenylalanine => L-Tyrosine. Tetrahydrobiopterin + L-Phenylalanine + Oxygen <=> Dihydrobiopterin + L-Tyrosine + H2O (R01795, EC 1.14.16.1). Catalysed by phenylalanine-4-hydroxylase: BER92_18745.

Name of this pathway: Phenylalanine, tyrosine and tryptophan biosynthesis - Xanthomonas fragariae
KEGG pathway xfr00400
Class: Metabolism > Amino acid metabolism

## Modules complete in this genome
Shikimate pathway, phosphoenolpyruvate + erythrose-4P => chorismate (M00022)
Tryptophan biosynthesis, chorismate => tryptophan (M00023)
Phenylalanine biosynthesis, chorismate => phenylpyruvate => phenylalanine (M00024)
Tyrosine biosynthesis, chorismate => HPP => tyrosine (M00025)
